Methane metabolism - Pseudomonas phytophila
KEGG pathway ppao00680
Organism: Pseudomonas phytophila (Prokaryotes > Bacteria > other Gammaproteobacteria > Pseudomonas)
The steps and any description are KEGG's general ones. This genome's genes are matched to them by orthology.
Class: Metabolism > Energy metabolism

## Formaldehyde assimilation, xylulose monophosphate pathway (module M00344, partly present)
Step 1: Formaldehyde => Glycerone. Reaction R01440. No gene is listed for this step.
Step 2: Glycerone => Glycerone phosphate. Reaction R01011. No gene is listed for this step.
Step 3: Glycerone phosphate <=> D-Fructose 1,6-bisphosphate. D-Fructose 1,6-bisphosphate <=> Glycerone phosphate + D-Glyceraldehyde 3-phosphate (R01068, EC 4.1.2.13). Catalysed by fructose-bisphosphate aldolase, class II: fba (K3169_01980).
Step 4: D-Fructose 1,6-bisphosphate => D-Fructose 6-phosphate. D-Fructose 1,6-bisphosphate + H2O <=> D-Fructose 6-phosphate + Orthophosphate (R00762, EC 3.1.3.11). Catalysed by fructose-1,6-bisphosphatase I: K3169_02425.

## Further reactions
Glycine => L-Serine. 5,10-Methylenetetrahydrofolate + Glycine + H2O <=> Tetrahydrofolate + L-Serine (R00945, EC 2.1.2.1). Catalysed by glycine hydroxymethyltransferase: K3169_02500, K3169_04385.
Hydroxypyruvate => D-Glycerate. D-Glycerate + NAD+ <=> Hydroxypyruvate + NADH + H+ (R01388, EC 1.1.1.29). Catalysed by glycerate dehydrogenase: K3169_24035.
2-Phospho-D-glycerate <=> Phosphoenolpyruvate. 2-Phospho-D-glycerate <=> Phosphoenolpyruvate + H2O (R00658, EC 4.2.1.11). Catalysed by enolase 1/2/3: eno (K3169_08090).
Phosphoenolpyruvate => Oxaloacetate. Orthophosphate + Oxaloacetate <=> H2O + Phosphoenolpyruvate + CO2 (R00345, EC 4.1.1.31). Catalysed by phosphoenolpyruvate carboxylase: ppc (K3169_07835).
L-Serine => 5,10-Methylenetetrahydromethanopterin. L-Serine + 5,6,7,8-Tetrahydromethanopterin <=> 5,10-Methylenetetrahydromethanopterin + Glycine + H2O (R09099, EC 2.1.2.1). Catalysed by glycine hydroxymethyltransferase: K3169_02500, K3169_04385.
Formaldehyde => Formate. Formaldehyde + NAD+ + H2O <=> Formate + NADH + H+ (R00604, EC 1.2.1.46). Catalysed by glutathione-independent formaldehyde dehydrogenase: fdhA (K3169_02470).
S-(Hydroxymethyl)glutathione => S-Formylglutathione. S-(Hydroxymethyl)glutathione + NAD+ <=> S-Formylglutathione + NADH + H+ (R06983, EC 1.1.1.284). Catalysed by S-(hydroxymethyl)glutathione dehydrogenase / alcohol dehydrogenase: K3169_08110.
S-Formylglutathione => Formate. S-Formylglutathione + H2O <=> Formate + Glutathione (R00527, EC 3.1.2.12). Catalysed by S-formylglutathione hydrolase: fghA (K3169_08115).
Methylamine => N-Methyl-L-glutamate. Methylamine + L-Glutamate <=> Ammonia + N-Methyl-L-glutamate (R01586, EC 2.1.1.21). Catalysed by methylamine---glutamate N-methyltransferase subunit A: K3169_19190; methylamine---glutamate N-methyltransferase subunit B: K3169_19185; methylamine---glutamate N-methyltransferase subunit C: K3169_19180.
Trimethylamine => Trimethylamine N-oxide. Trimethylamine + NADPH + H+ + Oxygen <=> Trimethylamine N-oxide + NADP+ + H2O (R05623, EC 1.14.13.148). Catalysed by trimethylamine monooxygenase: K3169_15320.
Trimethylamine N-oxide => Dimethylamine. Trimethylamine N-oxide <=> Dimethylamine + Formaldehyde (R02512, EC 4.1.2.32). Catalysed by trimethylamine-oxide aldolase: K3169_15325.

## Modules complete in this genome
Serine biosynthesis, glycerate-3P => serine (M00020)
